GMP biosynthesis in Actinophytocola oryzae

Class: Purine metabolism. Proteins placed by automatic annotation (unreviewed entries).

Sub-pathway: GMP from XMP (L-Gln route)
Step 1 of 1: GMP synthase (glutamine-hydrolyzing) (EC 6.3.5.2). Genes: guaA (CLV71_12047, A0A4R7UYX6)
  XMP + L-glutamine + ATP + H2O = GMP + L-glutamate + AMP + diphosphate + 2 H(+) [RHEA:11680]
